Glycosaminoglycan biosynthesis - keratan sulfate - Ovis aries (sheep)
KEGG pathway oas00533
Organism: Ovis aries (sheep) (Eukaryotes > Animals > Mammals > Artiodactyla)
Genes are placed on KEGG's reference pathway by orthology. The organism may not use every step.
Class: Metabolism > Glycan biosynthesis and metabolism

Keratan sulfate (KS) is a glycosaminoglycan with the basic disaccharide unit of N-acetyllactosamine, Gal(b1-4)GlcNAc(b1-3), with sulfate esters at C-6 of GlcNAc and Gal residues. There are two types of KS distinguished by the protein linkage: type I for N-linked via the N-glycan core structure and type II for O-linked via the O-glycan core 2 structure.

## Genes
  FUT8 (101111372): alpha-(1,6)-fucosyltransferase [K00717; EC 2.4.1.68]
  B4GALT1 (100620048): beta-1,4-galactosyltransferase 1 [K07966; EC 2.4.1.22, 2.4.1.90, 2.4.1.38, 2.4.1.-]
  B4GALT2 (101114825): beta-1,4-galactosyltransferase 2 [K07967; EC 2.4.1.22, 2.4.1.90, 2.4.1.38, 2.4.1.-]
  B4GALT3 (101103686): beta-1,4-galactosyltransferase 3 [K07968; EC 2.4.1.90, 2.4.1.38, 2.4.1.-]
  B3GNT2 (132657135): N-acetyllactosaminide beta-1,3-N-acetylglucosaminyltransferase 2 [K00741; EC 2.4.1.149]
  CHST6 (101118212): carbohydrate sulfotransferase 6 [K09671; EC 2.8.2.-]
  B4GALT4 (101104949): beta-1,4-galactosyltransferase 4 [K07969; EC 2.4.1.90, 2.4.1.275, 2.4.1.-]
  B3GNT7 (101107579): UDP-GlcNAc:betaGal beta-1,3-N-acetylglucosaminyltransferase 7 [K09664; EC 2.4.1.-]
  CHST1 (101112159): carbohydrate sulfotransferase 1 [K01022; EC 2.8.2.21]
  ST3GAL3 (101112269): CMP-N-acetylneuraminate-beta-1,4-galactoside alpha-2,3-sialyltransferase isoform X1 [K00781; EC 2.4.3.6]
  CHST2 (101105798): carbohydrate sulfotransferase 2 [K04745; EC 2.8.2.-]
  CHST4 (101104927): carbohydrate sulfotransferase 4 [K04746; EC 2.8.2.-]
  ST3GAL1 (101122606): CMP-N-acetylneuraminate-beta-galactosamide- alpha-2,3-sialyltransferase 1 isoform X1 [K00780; EC 2.4.3.2, 2.4.3.4]
  ST3GAL2 (101114207): CMP-N-acetylneuraminate-beta-galactosamide- alpha-2,3-sialyltransferase 2 [K03368; EC 2.4.3.2, 2.4.3.4]

## Related pathways
  N-Glycan biosynthesis; Mucin type O-glycan biosynthesis

## References
  Funderburgh JL. Keratan sulfate: structure, biosynthesis, and function. Glycobiology 10:951-958 (2000) doi:10.1093/glycob/10.10.951
  Seko A and Yamashita K. beta1,3-N-Acetylglucosaminyltransferase-7 (beta3Gn-T7) acts efficiently on keratan sulfate-related glycans. FEBS Lett 556:216-20 (2004) doi:10.1016/S0014-5793(03)01440-6
  Seko A et al. Beta 1,4-galactosyltransferase (beta 4GalT)-IV is specific for GlcNAc 6-O-sulfate. Beta 4GalT-IV acts on keratan sulfate-related glycans and a precursor glycan of 6-sulfosialyl-Lewis X. J Biol Chem 278:9150-8 (2003) doi:10.1074/jbc.M211480200
